DUMP biosynthesis in Candidatus Accumulibacter adjunctus

Class: Pyrimidine metabolism. Proteins placed by automatic annotation (unreviewed entries).

Sub-pathway: dUMP from dCTP (dUTP route)
Step 1 of 2: dCTP deaminase (EC 3.5.4.13). Genes: dcd (AW08_01210, A0A011MF64)
  dCTP + H2O + H(+) = dUTP + NH4(+) [RHEA:22680]
Step 2 of 2: dUTP diphosphatase (EC 3.6.1.23). Genes: dut (AW08_02798, A0A011PIH1)
  dUTP + H2O = dUMP + diphosphate + H(+) [RHEA:10248]
